# Fatty acid degradation - Bisgaardia hudsonensis
KEGG pathway bhud00071
Organism: Bisgaardia hudsonensis (Prokaryotes > Bacteria > other Gammaproteobacteria > Bisgaardia)
The steps and any description are KEGG's general ones. This genome's genes are matched to them by orthology.
Class: Metabolism > Lipid metabolism

## Reactions
Hexadecanoic acid <=> Palmitoyl-CoA. ATP + Hexadecanoic acid + CoA <=> AMP + Palmitoyl-CoA + Diphosphate (R01280, EC 6.2.1.3). Catalysed by long-chain-fatty-acid---CoA ligase: A6A11_05850, A6A11_08065.
Primary alcohol <=> Aldehyde. Primary alcohol + NAD+ <=> Aldehyde + NADH + H+ (R00623, EC 1.1.1.1). Catalysed by S-(hydroxymethyl)glutathione dehydrogenase / alcohol dehydrogenase: A6A11_06180.

## Modules complete in this genome
beta-Oxidation, acyl-CoA synthesis (M00086)
